Spermidine biosynthesis in Labrys okinawensis

Class: Amine and polyamine biosynthesis. Proteins placed by automatic annotation (unreviewed entries).

Sub-pathway: spermidine from putrescine
Step 1 of 1: spermidine synthase (EC 2.5.1.16). Genes: speE (C5L14_07925, A0A2S9QEQ5)
  S-adenosyl 3-(methylsulfanyl)propylamine + putrescine = S-methyl-5'-thioadenosine + spermidine + H(+) [RHEA:12721]
